A KEGG organism pathway
Organism: Kosakonia pseudosacchari (Prokaryotes > Bacteria > Enterobacteria > Kosakonia)
Derived from the reference map by orthology, which does not show that the pathway is active here.

## Reactions
* 3-Chloro-2-methyldienelactone => 3-Chloro-2-methylmaleylacetate. 3-Chloro-2-methyldienelactone + H2O <=> 3-Chloro-2-methylmaleylacetate (R09220, EC 3.1.1.45). Catalysed by carboxymethylenebutenolidase: IP581_00940.
* 2-Chloro-5-methyl-cis-dienelactone => 2-Chloro-5-methylmaleylacetate. 2-Chloro-5-methyl-cis-dienelactone + H2O <=> 2-Chloro-5-methylmaleylacetate (R09222, EC 3.1.1.45). Catalysed by carboxymethylenebutenolidase: IP581_00940.

The pathway described above: Toluene degradation - Kosakonia pseudosacchari
KEGG pathway kpse00623
Class: Metabolism > Xenobiotics biodegradation and metabolism
